Organism: Caballeronia cordobensis. Proteins placed by automatic annotation (unreviewed entries).

Sub-pathway: L-leucine from 3-methyl-2-oxobutanoate
Step 1 of 4: 2-isopropylmalate synthase (EC 2.3.3.13). Genes: leuA (AWB70_00270, A0A158EVC5), leuA (AWB70_04819, A0A158II76)
  3-methyl-2-oxobutanoate + acetyl-CoA + H2O = (2S)-2-isopropylmalate + CoA + H(+) [RHEA:21524]
Step 2 of 4: 3-isopropylmalate dehydratase (EC 4.2.1.33). Genes: AWB70_01526 (A0A158G3E2), AWB70_01527 (A0A158G3F2), leuD (AWB70_04480, A0A158IAI4), leuC (AWB70_04481, A0A158IBS9), leuC (AWB70_04777, A0A158IGK3), leuD (AWB70_04776, A0A158IH35), AWB70_05410 (A0A158ITW1), AWB70_05411 (A0A158IU51)
  (2R,3S)-3-isopropylmalate = (2S)-2-isopropylmalate [RHEA:32287]
Step 3 of 4: 3-isopropylmalate dehydrogenase (EC 1.1.1.85). Genes: leuB (AWB70_04479, A0A158IAT5), leuB (AWB70_04775, A0A158IGT3), leuB (AWB70_05412, A0A158IVB6)
  (2R,3S)-3-isopropylmalate + NAD(+) = 4-methyl-2-oxopentanoate + CO2 + NADH [RHEA:32271]
Step 4 of 4: branched-chain-amino-acid transaminase (EC 2.6.1.42). Genes: AWB70_05160 (A0A158IN87)
  L-isoleucine + 2-oxoglutarate = (S)-3-methyl-2-oxopentanoate + L-glutamate [RHEA:24801]
  L-leucine + 2-oxoglutarate = 4-methyl-2-oxopentanoate + L-glutamate [RHEA:18321]
  L-valine + 2-oxoglutarate = 3-methyl-2-oxobutanoate + L-glutamate [RHEA:24813]
Step 4 of 4: branched-chain-amino-acid transaminase (EC 2.6.1.42). Genes: ilvE (AWB70_00032, A0A158ENB6)
  L-valine + 2-oxoglutarate = 3-methyl-2-oxobutanoate + L-glutamate [RHEA:24813]
  L-isoleucine + 2-oxoglutarate = (S)-3-methyl-2-oxopentanoate + L-glutamate [RHEA:24801]
  L-leucine + 2-oxoglutarate = 4-methyl-2-oxopentanoate + L-glutamate [RHEA:18321]

Pathway: L-leucine biosynthesis (amino-acid biosynthesis) in Caballeronia cordobensis.
